D-alanine biosynthesis in Pandoraea communis

Class: Amino-acid biosynthesis. Proteins placed by automatic annotation (unreviewed entries).

Sub-pathway: D-alanine from L-alanine
Step 1 of 1: alanine racemase (EC 5.1.1.1). Genes: dadX (PCO31111_03559, A0A5E4WZC5)
  L-alanine = D-alanine [RHEA:20249]
